One subsystem of EMBL GEMs Cellvibrio mixtus subsp mixtus J3 8, a genome-scale metabolic model of Cellvibrio mixtus subsp mixtus J3 8: 6 reactions and 2 genes.
The model file names no subsystems; reactions are grouped by the subsystem or pathway that their identifiers have in BiGG, VMH, KEGG or MetaCyc, so a group may be only a fragment of its pathway.

1. Fatty acid  CoA ligase  hexadecanoate, EC 6.2.1.3
   ATP + CoA + Hexadecanoate (n-C16:0) → AMP + Palmitoyl-CoA (n-C16:0CoA) + Diphosphate  (cytosol)
   Genes: WP_039913013.1 or WP_052417752.1

2. Fatty acid  CoA ligase  hexadecenoate
   ATP + CoA + Hexadecenoate (n-C16:1) → AMP + Hexadecenoyl-CoA (n-C16:1CoA) + Diphosphate  (cytosol)
   Genes: WP_052417752.1

3. Fatty acid  CoA ligase  octadecanoate, EC 6.2.1.3
   ATP + CoA + Octadecanoate (n-C18:0) → AMP + Diphosphate + Stearoyl-CoA (n-C18:0CoA)  (cytosol)
   Genes: WP_052417752.1

4. Fatty acid  CoA ligase  octadecenoate
   ATP + CoA + Octadecenoate (n-C18:1) → AMP + Octadecenoyl-CoA (n-C18:1CoA) + Diphosphate  (cytosol)
   Genes: WP_052417752.1

5. Fatty-acid--CoA ligase
   ATP + CoA + Arachidic acid → AMP + Diphosphate + Arachidyl coenzyme A  (cytosol)
   Genes: WP_052417752.1

6. Fatty-acid--CoA ligase (octanoate), EC 6.2.1.3
   ATP + CoA + Octanoate (n-C8:0) → AMP + Octanoyl-CoA (n-C8:0CoA) + Diphosphate  (cytosol)
   Genes: WP_039913013.1 or WP_052417752.1

Subsystem: Fatty acid activation